Pathway: Sphingolipid metabolism - Pirellulimonas nuda
KEGG pathway pnd00600
Organism: Pirellulimonas nuda (Prokaryotes > Bacteria > Planctomycetota > Pirellulimonas)
Projected from a reference pathway through KEGG orthologs, so not all of it need apply to this organism.
Class: Metabolism > Lipid metabolism

## Reactions
- 3-Dehydrosphinganine => Oxidized ceramide. 3-Dehydrosphinganine + Acyl-CoA <=> Oxidized ceramide + CoA (R13552, EC 2.3.1.-). Catalysed by bacterial ceramide synthase: Pla175_30950.
- Oxidized ceramide <=> Dihydroceramide (R13564, EC 1.-.-.-). Catalysed by ceramide reductase: Pla175_46480, rmlD (Pla175_51500).
- Sulfatide => Galactosylceramide. Sulfatide + H2O <=> Galactosylceramide + Sulfate (R04856, EC 3.1.6.1). Catalysed by arylsulfatase: atsA_5 (Pla175_01670), atsA_21 (Pla175_13040), atsA_30 (Pla175_21490), atsA_42 (Pla175_22650), atsA_51 (Pla175_26910), atsA_54 (Pla175_27030), atsA_72 (Pla175_46870), betC_25 (Pla175_48660).
- Lactosylceramide => Glucosylceramide. Lactosylceramide + H2O <=> Glucosylceramide + D-Galactose (R03355, EC 3.2.1.23). Catalysed by beta-galactosidase: lacZ_1 (Pla175_08370), lacZ_3 (Pla175_24750), lacZ_4 (Pla175_30630), lacZ_5 (Pla175_36790), lacZ_6 (Pla175_37320), lacZ_7 (Pla175_38040), lacZ_8 (Pla175_38060).
- GM4 => Galactosylceramide. Galactosylceramide + N-Acetylneuraminate <=> GM4 + H2O (R04018, EC 3.2.1.18). Catalysed by sialidase-1: nedA_2 (Pla175_38910).
- GM3 => Lactosylceramide. Lactosylceramide + N-Acetylneuraminate <=> GM3 + H2O (R03491, EC 3.2.1.18). Catalysed by sialidase-1: nedA_2.
